Urea cycle in Alkaliphilus metalliredigens QYMF

Class: Nitrogen metabolism. Proteins placed by automatic annotation (unreviewed entries).

Sub-pathway: L-ornithine and urea from L-arginine
Step 1 of 1: arginase (EC 3.5.3.1). Genes: Amet_4424 (A6TWC8)
  L-arginine + H2O = urea + L-ornithine [RHEA:20569]
